Organism: Medicago truncatula
Source: MapMan bin assignment (PLAZA 5.0)

Genes assigned to this bin (1):
- Medtr0167s0060

MapMan bin: Protein homeostasis > ubiquitin-proteasome system > 26S proteasome > 20S core particle > alpha-type components > component alpha type-2
Identifier: 19.2.5.1.1.2
Parent bin: Protein homeostasis > ubiquitin-proteasome system > 26S proteasome > 20S core particle > alpha-type components
